pyrimidine deoxyribonucleotides dephosphorylation

Organism: Dokdonia sp. MED134
Source: GCF_000152925Cyc (gene list; steps from MetaCyc) (computationally predicted pathway/genome database)

Identifier: PWY-7206
Pathway class: Metabolic Clusters; Pyrimidine Deoxyribonucleoside Degradation
Expected taxonomic range: Archaea; Bacteria; Metazoa; Viridiplantae

Reaction steps:
1. 5-hydroxy-CTP + H2O => 5-hydroxy-CMP + diphosphate + H+ (EC 3.6.1; RXN-14188)
2. dUTP + H2O => H+ + dUMP + diphosphate (EC 3.6.1.23, 3.6.1.9; DUTP-PYROP-RXN)
3. dCTP + H2O => H+ + dCMP + diphosphate (EC 3.6.1.9, 3.6.1.12, 3.6.1.65; DCTP-PYROPHOSPHATASE-RXN)

Genes (3): MED134_RS04310, MED134_RS05565, MED134_RS09450
